Pathway: beta-Alanine metabolism - Mucilaginibacter ginsenosidivorax
KEGG pathway mgk00410
Organism: Mucilaginibacter ginsenosidivorax (Prokaryotes > Bacteria > Bacteroidota > Mucilaginibacter)
The steps and any description are KEGG's general ones. This genome's genes are matched to them by orthology.
Class: Metabolism > Metabolism of other amino acids

## Reactions
* beta-Alanine => Pantothenate. ATP + (R)-Pantoate + beta-Alanine <=> AMP + Diphosphate + Pantothenate (R02473, EC 6.3.2.1). Catalysed by pantoate--beta-alanine ligase: FSB76_15885.
* L-Aspartate => beta-Alanine. L-Aspartate <=> beta-Alanine + CO2 (R00489, EC 4.1.1.11). Catalysed by aspartate 1-decarboxylase: FSB76_15890.
